# Butanoate metabolism - Coniophora puteana
KEGG pathway cput00650
Organism: Coniophora puteana (Eukaryotes > Fungi > Basidiomycetes > Agaricomycetes)
The steps and any description are KEGG's general ones. This genome's genes are matched to them by orthology.
Class: Metabolism > Carbohydrate metabolism

[GABA (gamma-Aminobutyrate) shunt (module M00027, complete in this genome)]
Step 1: L-Glutamate => 4-Aminobutanoate. L-Glutamate <=> 4-Aminobutanoate + CO2 (R00261, EC 4.1.1.15). Catalysed by glutamate decarboxylase: CONPUDRAFT_135071.
Step 2: 4-Aminobutanoate <=> Succinate semialdehyde. 4-Aminobutanoate + 2-Oxoglutarate <=> Succinate semialdehyde + L-Glutamate (R01648, EC 2.6.1.19). Catalysed by 4-aminobutyrate aminotransferase: CONPUDRAFT_51658.
Step 3: Succinate semialdehyde => Succinate. Succinate semialdehyde + NAD+ + H2O <=> Succinate + NADH + H+ (R00713, EC 1.2.1.16). Catalysed by succinate-semialdehyde dehydrogenase / glutarate-semialdehyde dehydrogenase: CONPUDRAFT_168828. Alternatively: Succinate semialdehyde + NADP+ + H2O <=> Succinate + NADPH + H+ (R00714, EC 1.2.1.16, 1.2.1.79). Catalysed by succinate-semialdehyde dehydrogenase / glutarate-semialdehyde dehydrogenase: CONPUDRAFT_168828.

[Ketone body biosynthesis, acetyl-CoA => acetoacetate/3-hydroxybutyrate/acetone (module M00088, partly present)]
Step 1: Acetyl-CoA <=> Acetoacetyl-CoA. 2 Acetyl-CoA <=> CoA + Acetoacetyl-CoA (R00238, EC 2.3.1.9). Catalysed by acetyl-CoA C-acetyltransferase: CONPUDRAFT_89801.
Step 2: Acetoacetyl-CoA + Acetyl-CoA => (S)-3-Hydroxy-3-methylglutaryl-CoA. (S)-3-Hydroxy-3-methylglutaryl-CoA + CoA <=> Acetyl-CoA + H2O + Acetoacetyl-CoA (R01978, EC 2.3.3.10). Catalysed by hydroxymethylglutaryl-CoA synthase: CONPUDRAFT_85411.
Step 3: (S)-3-Hydroxy-3-methylglutaryl-CoA => Acetoacetate + Acetyl-CoA. (S)-3-Hydroxy-3-methylglutaryl-CoA <=> Acetyl-CoA + Acetoacetate (R01360, EC 4.1.3.4). Catalysed by hydroxymethylglutaryl-CoA lyase: CONPUDRAFT_126456.
Step 4: Acetoacetate <=> (R)-3-Hydroxybutanoate. Reaction R01361. No gene is listed for this step.
Step 5: From the product of step 3: Acetoacetate => Acetone. Reaction R01366. No gene is listed for this step.

[Further reactions]
* Acetoacetate <=> Acetoacetyl-CoA. Succinyl-CoA + Acetoacetate <=> Succinate + Acetoacetyl-CoA (R00410, EC 2.8.3.5). Catalysed by 3-oxoacid CoA-transferase: CONPUDRAFT_80035, CONPUDRAFT_80036.
* Acetoacetate => Acetoacetyl-CoA. ATP + Acetoacetate + CoA <=> AMP + Diphosphate + Acetoacetyl-CoA (R01357, EC 6.2.1.16). Catalysed by acetoacetyl-CoA synthetase: CONPUDRAFT_101886, CONPUDRAFT_110814.
* Pyruvate => (S)-2-Acetolactate. (S)-2-Acetolactate + CO2 <=> 2 Pyruvate (R00226, EC 2.2.1.6). Catalysed by acetolactate synthase I/II/III large subunit: CONPUDRAFT_47163; acetolactate synthase I/III small subunit: CONPUDRAFT_120698.
* Crotonoyl-CoA <=> (S)-3-Hydroxybutanoyl-CoA. (S)-3-Hydroxybutanoyl-CoA <=> Crotonoyl-CoA + H2O (R03026, EC 4.2.1.17). Catalysed by enoyl-CoA hydratase: CONPUDRAFT_135940.
* (S)-3-Hydroxybutanoyl-CoA <=> Acetoacetyl-CoA. (S)-3-Hydroxybutanoyl-CoA + NADP+ <=> Acetoacetyl-CoA + NADPH + H+ (R01976, EC 1.1.1.157). Catalysed by 3-hydroxybutyryl-CoA dehydrogenase: CONPUDRAFT_73597.
* 2-Oxoglutarate => 2-Hydroxyglutarate. 2-Hydroxyglutarate + FAD <=> 2-Oxoglutarate + FADH2 (R03534, EC 1.1.99.2). Catalysed by 2-hydroxyglutarate dehydrogenase: CONPUDRAFT_123520.

[Modules complete in this genome]
* GABA (gamma-Aminobutyrate) shunt (M00027)
